One subsystem of EMBL GEMs Criblamydia sequanensis CRIB 18, a genome-scale metabolic model of Criblamydia sequanensis CRIB 18: 10 reactions and 1 gene.
The model file names no subsystems; reactions are grouped by the subsystem or pathway that their identifiers have in BiGG, VMH, KEGG or MetaCyc, so a group may be only a fragment of its pathway.

- 3-Methylbutanoic acid [extracellular space] <-> 3-Methylbutanoic acid [periplasm]. 3-methylbutanoic acid transport via diffusion (extracellular to periplasm), no gene assigned.
- 3-Oxoadipate [extracellular space] <-> 3-Oxoadipate [periplasm]. 3OXOADPt LPAREN ex RPAREN, no gene assigned.
- Dodecanoate (n-C12:0) [extracellular space] -> Dodecanoate (n-C12:0) [periplasm]. Fatty acid (dodecanoate) transport via facilitated irreversible diffusion (extracellular to periplasm), encoded by WP_041017840.1.
- Hexadecanoate (n-C16:0) [extracellular space] -> Hexadecanoate (n-C16:0) [periplasm]. Hexadecanoate transport via facilitated irreversible diffusion (extracellular to periplasm), encoded by WP_041017840.1.
- Hexadecenoate (n-C16:1) [extracellular space] -> Hexadecenoate (n-C16:1) [periplasm]. Hexadecenoate transport via facilitated irreversible diffusion (extracellular to periplasm), encoded by WP_041017840.1.
- KDO(2)-lipid IV(A) [periplasm] -> KDO(2)-lipid IV(A) [extracellular space]. KDO(2)-lipid IV A transport via vector (periplasm to extracellular), no gene assigned.
- Octadecanoate (n-C18:0) [extracellular space] -> Octadecanoate (n-C18:0) [periplasm]. Octadecanoate transport via facilitated irreversible diffusion (extracellular to periplasm), encoded by WP_041017840.1.
- Octadecenoate (n-C18:1) [extracellular space] -> Octadecenoate (n-C18:1) [periplasm]. Octadecenoate (n-C18:1) transport via facilitated irreversible diffusion (extracellular to periplasm), encoded by WP_041017840.1.
- Tetradecanoate (n-C14:0) [extracellular space] -> Tetradecanoate (n-C14:0) [periplasm]. Tetradecanoate transport via facilitated irreversible diffusion (extracellular to periplasm), encoded by WP_041017840.1.
- Tetradecenoate (n-C14:1) [extracellular space] -> Tetradecenoate (n-C14:1) [periplasm]. Tetradecenoate transport via facilitated irreversible diffusion (extracellular to periplasm), encoded by WP_041017840.1.

Subsystem: Transport, Outer Membrane